A/V-type ATP synthase in Natrarchaeobaculum aegyptiacum JWNM-HA 15

Genome GCF_002156705.1 (Euryarchaeota); 8 of 8 orthologous groups present.

- NtpA, Archaeal/vacuolar-type H+-ATPase catalytic subunit A/Vma1 (COG1155; EC 7.1.2.2): B1756_RS10065 (WP_086888415.1, 587 aa)
  ATP + H2O + 4 H(+)(in) = ADP + phosphate + 5 H(+)(out)
- NtpB, Archaeal/vacuolar-type H+-ATPase subunit B/Vma2 (COG1156; EC 7.1.2.2): B1756_RS10070 (WP_086888416.1, 472 aa)
  ATP + H2O + 4 H(+)(in) = ADP + phosphate + 5 H(+)(out)
- NtpI, Archaeal/vacuolar-type H+-ATPase subunit I/STV1 (COG1269; EC 7.1.2.2): B1756_RS10040 (WP_228434320.1, 761 aa)
  ATP + H2O + 4 H(+)(in) = ADP + phosphate + 5 H(+)(out)
- NtpE, Archaeal/vacuolar-type H+-ATPase subunit E/Vma4 (COG1390; EC 7.1.2.2): B1756_RS10050 (WP_086888412.1, 195 aa)
  ATP + H2O + 4 H(+)(in) = ADP + phosphate + 5 H(+)(out)
- NtpD, Archaeal/vacuolar-type H+-ATPase subunit D/Vma8 (COG1394; EC 7.1.2.2): B1756_RS10100 (WP_086888421.1, 239 aa)
  ATP + H2O + 4 H(+)(in) = ADP + phosphate + 5 H(+)(out)
- NtpF, Archaeal/vacuolar-type H+-ATPase subunit F/Vma7 (COG1436; EC 7.1.2.2): B1756_RS10060 (WP_086888414.1, 109 aa)
  ATP + H2O + 4 H(+)(in) = ADP + phosphate + 5 H(+)(out)
- NtpC, Archaeal/vacuolar-type H+-ATPase subunit C/Vma6 (COG1527; EC 7.1.2.2): B1756_RS10055 (WP_086888413.1, 350 aa)
  ATP + H2O + 4 H(+)(in) = ADP + phosphate + 5 H(+)(out)
- NtpH, Archaeal/vacuolar-type H+-ATPase subunit H (COG2811; EC 7.1.2.2): B1756_RS10035 (WP_086888409.1, 110 aa)
  ATP + H2O + 4 H(+)(in) = ADP + phosphate + 5 H(+)(out)
